A KEGG organism pathway
Organism: Triticum dicoccoides (wild emmer wheat) (Eukaryotes > Plants > Monocots > Grass family)
Projected from a reference pathway through KEGG orthologs, so not all of it need apply to this organism.

[Interactions and regulation (reference wiring, genes placed by orthology)]
- 119302829 [BRIP1]/119311518 [BRIP1] binds 119286477 [TOPBP1]/119362294 [TOPBP1].
- 119330129 [BABAM] binds 119289239 [BRCC3]/119349270 [BRCC3].
- 119267072 [BRCA2]/119274983 [BRCA2] binds 119267973 [SHFM1]/119275838 [SHFM1].

[Genes]
- 119317129: polyribonucleotide nucleotidyltransferase 2, mitochondrial-like [K00962; EC 2.7.7.8]
- 119322335: polyribonucleotide nucleotidyltransferase 2, mitochondrial-like [K00962; EC 2.7.7.8]
- 119354603: probable polyribonucleotide nucleotidyltransferase 1, chloroplastic [K00962; EC 2.7.7.8]
- 119363643: probable polyribonucleotide nucleotidyltransferase 1, chloroplastic [K00962; EC 2.7.7.8]
- 119292091: cyclin-dependent kinase A-1-like [K02206; EC 2.7.11.22]
- 119304173: cyclin-dependent kinase A-1 [K02206; EC 2.7.11.22]
- 119314733: cyclin-dependent kinase A-2-like [K02206; EC 2.7.11.22]
- 119322946: cyclin-dependent kinase A-2 [K02206; EC 2.7.11.22]
- 119318323: DNA replication licensing factor MCM5-like [K02209; EC 5.6.2.3]
- 119323467: DNA replication licensing factor MCM5 [K02209; EC 5.6.2.3]
- 119300058: DNA replication licensing factor MCM7 [K02210; EC 5.6.2.3]
- 119307815: DNA replication licensing factor MCM7-like [K02210; EC 5.6.2.3]
- 119268154: DNA replication licensing factor MCM4-like [K02212; EC 5.6.2.3]
- 119275966: DNA replication licensing factor MCM4 [K02212; EC 5.6.2.3]
- 119286491: DNA polymerase delta catalytic subunit isoform X1 [K02327; EC 2.7.7.7]
- 119295286: DNA polymerase delta catalytic subunit-like [K02327; EC 2.7.7.7]
- 119291836: DNA polymerase delta subunit 2 [K02328]
- 119303922: DNA polymerase delta subunit 2 [K02328]
- 119329407: DNA polymerase I A, chloroplastic-like [K02335; EC 2.7.7.7]
- 119356916: DNA polymerase I A, chloroplastic-like [K02335; EC 2.7.7.7]
- 119366166: DNA polymerase I A, chloroplastic-like [K02335; EC 2.7.7.7]
- 119280118: DNA replication licensing factor MCM2 [K02540; EC 5.6.2.3]
- 119344655: DNA replication licensing factor MCM2-like [K02540; EC 5.6.2.3]
- 119283817: DNA replication licensing factor MCM3-like [K02541; EC 5.6.2.3]
- 119348684: DNA replication licensing factor MCM3 [K02541; EC 5.6.2.3]
- 119329741: DNA replication licensing factor MCM6-like [K02542; EC 5.6.2.3]
- 119368963: DNA replication licensing factor MCM6 [K02542; EC 5.6.2.3]
- 119287952: uncharacterized protein LOC119287952 [K02830; EC 3.1.11.2]
- 119284652: DNA topoisomerase 3-alpha-like [K03165; EC 5.6.2.1]
- 119291510: DNA topoisomerase 3-alpha-like isoform X1 [K03165; EC 5.6.2.1]
- 119302142: DNA topoisomerase 3-beta-like [K03165; EC 5.6.2.1]
- 119310952: DNA topoisomerase 3-beta [K03165; EC 5.6.2.1]
- POLD3 (119267489): DNA polymerase delta subunit 3 [K03504]
- 119279430: DNA polymerase delta subunit 3 [K03504]
- 119279431: DNA polymerase delta subunit 3 [K03504]
- 119287379: DNA polymerase delta subunit 4 [K03505]
- 119302497: DNA polymerase delta subunit 4 [K03505]
- 119311181: DNA polymerase delta subunit 4 [K03505]
- 119349040: DNA polymerase delta subunit 4 [K03505]
- 119352072: DNA polymerase delta subunit 4 [K03505]
- 119353261: ATP-dependent DNA helicase RecQ-like [K03654; EC 5.6.2.4]
- 119362380: ATP-dependent DNA helicase RecQ-like [K03654; EC 5.6.2.4]
- 119317618: ATP-dependent DNA helicase homolog RECG, chloroplastic-like [K03655; EC 5.6.2.4]
- 119320252: ATP-dependent DNA helicase homolog RECG, chloroplastic-like [K03655; EC 5.6.2.4]
- 119286424: serine/threonine-protein kinase ATM-like isoform X1 [K04728; EC 2.7.11.1]
- 119348944: serine/threonine-protein kinase ATM-like [K04728; EC 2.7.11.1]
- 119328506: serine/threonine-protein kinase ATR-like [K06640; EC 2.7.11.1]
- 119336362: serine/threonine-protein kinase ATR-like [K06640; EC 2.7.11.1]
- 119284924: replication protein A 70 kDa DNA-binding subunit B-like [K07466]
- 119291212: replication protein A 70 kDa DNA-binding subunit B-like [K07466]
- 119318107: replication protein A 70 kDa DNA-binding subunit A-like [K07466]
- 119323253: replication protein A 70 kDa DNA-binding subunit A-like [K07466]
- 119324153: replication protein A 70 kDa DNA-binding subunit C-like [K07466]
- 119359554: replication protein A 70 kDa DNA-binding subunit C-like [K07466]
- 119364499: replication protein A 70 kDa DNA-binding subunit C-like [K07466]
- 119270571: DNA mismatch repair protein MLH1-like [K08734]
- 119330353: DNA mismatch repair protein MLH1-like [K08734]
- 119267072: protein BREAST CANCER SUSCEPTIBILITY 2 homolog A-like isoform X1 [K08775]
- 119274983: protein BREAST CANCER SUSCEPTIBILITY 2 homolog B-like isoform X1 [K08775]
- 119278604: crossover junction endonuclease MUS81-like isoform X1 [K08991; EC 3.1.22.-]
- 119268847: ubiquitin-conjugating enzyme E2 36-like [K10580; EC 2.3.2.23]
- 119276800: ubiquitin-conjugating enzyme E2 36 [K10580; EC 2.3.2.23]
- 119291643: ubiquitin-conjugating enzyme E2 36-like [K10580; EC 2.3.2.23]
- 119301281: ubiquitin-conjugating enzyme E2 36-like [K10580; EC 2.3.2.23]
- 119308817: ubiquitin-conjugating enzyme E2 36-like [K10580; EC 2.3.2.23]
- 119349510: ubiquitin-conjugating enzyme E2 36-like [K10580; EC 2.3.2.23]
- 119348726: uncharacterized protein LOC119348726 [K10683]
- 119286477: DNA topoisomerase 2-binding protein 1-A-like [K10728]
- 119362294: BRCT domain-containing protein At4g02110-like [K10728]
- 119355533: ATP-dependent DNA helicase Q-like 5 isoform X1 [K10730; EC 5.6.2.4]
- 119293629: replication factor A2 [K10739]
- 119297882: replication factor A2 [K10739]
- 119317205: replication factor A2 [K10739]
- 119318685: replication factor A2 [K10739]
- 119324942: replication factor A2 [K10739]
- 119325553: replication factor A2 [K10739]
- 119327650: replication factor A2 [K10739]
- 119331437: replication factor A2 [K10739]
- 119341281: replication factor A2 [K10739]
- 119347896: replication factor A2 [K10739]
- 119355839: replication factor A2 [K10739]
- 119267835: replication factor A3 [K10740]
- 119267905: replication factor A3 [K10740]
- 119275715: replication factor A3 [K10740]
- 119275770: replication factor A3 [K10740]
- 119343527: replication factor A3 [K10740]
- 119343529: replication factor A3 [K10740]
- 119343744: replication factor A3 [K10740]
- 119356412: DNA replication ATP-dependent helicase/nuclease JHS1-like isoform X1 [K10742; EC 5.6.2.3, 3.1.-.-]
- 119365592: DNA replication ATP-dependent helicase/nuclease JHS1-like isoform X1 [K10742; EC 5.6.2.3, 3.1.-.-]
- 119270741: DNA ligase 1-like [K10747; EC 6.5.1.1, 6.5.1.6, 6.5.1.7]
- 119334522: DNA ligase 1-like [K10747; EC 6.5.1.1, 6.5.1.6, 6.5.1.7]
- 119362338: DNA repair protein RAD51 homolog 2-like isoform X1 [K10869]
- RAD51C (119363351): RAD51-like protein 2 [K10870]
- 119330646: DNA repair protein RAD51 homolog 4-like [K10871]
- 119276266: SNF2 domain-containing protein CLASSY 3-like [K10875; EC 5.6.2.-]
- 119353559: protein CHROMATIN REMODELING 35-like [K10875; EC 5.6.2.-]
- 119360518: SNF2 domain-containing protein CLASSY 2-like [K10875; EC 5.6.2.-]
- 119267973: protein DELETION OF SUV3 SUPPRESSOR 1(I)-like [K10881]
- 119275838: protein DELETION OF SUV3 SUPPRESSOR 1(I)-like [K10881]
- 119326114: ATP-dependent DNA helicase Q-like SIM isoform X1 [K10900; EC 5.6.2.4]
- 119365063: ATP-dependent DNA helicase Q-like SIM isoform X1 [K10900; EC 5.6.2.4]
- 119318144: ATP-dependent DNA helicase Q-like 3 [K10901; EC 5.6.2.4]
- 119355187: ATP-dependent DNA helicase Q-like 4A isoform X1 [K10901; EC 5.6.2.4]
- 119364313: ATP-dependent DNA helicase Q-like 4A isoform X1 [K10901; EC 5.6.2.4]
- 119354978: recQ-mediated genome instability protein 1-like [K10990]
- 119285654: cell cycle checkpoint control protein RAD9B-like isoform X1 [K10994; EC 3.1.11.2]
- 119296135: cell cycle checkpoint control protein RAD9B-like [K10994; EC 3.1.11.2]
- 119268293: regulator of telomere elongation helicase 1 homolog isoform X1 [K11136; EC 5.6.2.3]
- 119276191: regulator of telomere elongation helicase 1 homolog isoform X1 [K11136; EC 5.6.2.3]
- 119266710: probable histone H2A variant 3 [K11251]
- 119267173: histone H2A.1-like [K11251]
- 119270795: protein H2A.6-like [K11251]
- 119273332: protein H2A.5-like [K11251]
- 119273726: protein H2A.5-like [K11251]
- 119273728: protein H2A.5-like [K11251]
- 119279011: protein H2A.5-like [K11251]
- 119282624: protein H2A.5-like [K11251]
- 119282645: histone H2A-like [K11251]
- 119282736: protein H2A.5-like [K11251]
- 119285304: histone H2A-like [K11251]
- 119285305: histone H2A-like [K11251]
- 119285306: histone H2A-like [K11251]
- 119290791: histone H2A-like [K11251]
- 119290793: histone H2A-like [K11251]
- 119294868: probable histone H2AXa [K11251]
- 119298198: histone H2A-like [K11251]
- 119298230: probable histone H2A.5 [K11251]
- 119298268: histone H2A-like [K11251]
- 119300329: probable histone H2AXb [K11251]
- 119301879: histone H2A-like [K11251]
- 119303097: probable histone H2A variant 3 [K11251]
- 119303718: histone H2A.1-like [K11251]
- 119306476: probable histone H2A.5 [K11251]
- 119306480: histone H2A-like [K11251]
- 119306481: probable histone H2A.5 [K11251]
- 119306488: probable histone H2A.5 [K11251]
- 119306554: probable histone H2A.5 [K11251]
- 119307913: probable histone H2AXb [K11251]
- 119310245: histone H2A [K11251]
- 119310401: histone H2A-like [K11251]
- 119311772: probable histone H2A variant 3 [K11251]
- 119312176: probable histone H2A.5 [K11251]
- 119312397: histone H2A.1-like [K11251]
- 119314220: protein H2A.6-like [K11251]
- 119314401: protein H2A.6-like [K11251]
- 119314412: protein H2A.5-like [K11251]
- 119315240: histone H2A-like [K11251]
- 119315242: histone H2A-like [K11251]
- 119315472: histone H2A.4-like [K11251]
- 119315502: histone H2A.1-like [K11251]
- 119317661: histone H2A.2.2-like [K11251]
- 119317667: histone H2A.2.1-like [K11251]
- 119318589: probable histone H2AXb [K11251]
- 119319267: histone H2A-like [K11251]
- 119319461: histone H2A.1-like [K11251]
- 119319464: histone H2A.1-like [K11251]
- 119319466: histone H2A.1-like [K11251]
- 119319467: histone H2A.1 [K11251]
- 119319468: histone H2A.1 [K11251]
- 119319471: histone H2A.1-like [K11251]
- 119319559: protein H2A.6-like [K11251]
- 119319669: protein H2A.6-like [K11251]
- 119320375: histone H2A.1-like [K11251]
- 119320376: histone H2A.1-like [K11251]
- 119323925: histone H2A.1 [K11251]
- 119323950: histone H2A.1-like [K11251]
- 119324300: histone H2A-like [K11251]
- 119324381: histone H2A.1-like [K11251]
- 119324517: histone H2A.1-like [K11251]
- 119324581: histone H2A.1-like [K11251]
- 119324611: histone H2A.1-like [K11251]
- 119324725: histone H2A-like [K11251]
- 119325053: protein H2A.6-like [K11251]
- 119325889: probable histone H2AXb [K11251]
- 119325901: histone H2A-like [K11251]
- 119326424: histone H2A.1-like [K11251]
- 119326425: histone H2A.1 [K11251]
- 119326426: histone H2A.1 [K11251]
- 119328487: late histone H2A.2.2-like [K11251]
- 119329314: histone H2A-beta, sperm-like [K11251]
- 119330901: histone H2A-like [K11251]
- 119331006: histone H2A-like [K11251]
- 119331139: histone H2A-like [K11251]
- 119331525: probable histone H2A variant 2 [K11251]
- 119332310: histone H2A-like [K11251]
- 119332316: probable histone H2AXb [K11251]
- 119333329: protein H2A.5-like [K11251]
- 119334212: histone H2A-like [K11251]
- 119338124: histone H2A [K11251]
- 119338749: histone H2A-like [K11251]
- 119339153: histone H2A-like [K11251]
- 119339197: histone H2A.2.2-like [K11251]
- 119339412: probable histone H2AXb [K11251]
- 119339962: histone H2A-like [K11251]
- 119340330: histone H2A-like [K11251]
- 119340754: probable histone H2AXb [K11251]
- 119341206: probable histone H2AXb [K11251]
- 119341956: histone H2A.1-like [K11251]
- 119347685: probable histone H2A.4 [K11251]
- 119349074: histone H2A.1-like [K11251]
- 119354246: protein H2A.7 [K11251]
- 119354248: histone H2A.4 [K11251]
- 119360208: histone H2A.2.2 [K11251]
- 119360219: histone H2A.2.1 [K11251]
- 119363405: protein H2A.7 [K11251]
- 119363406: histone H2A.4 [K11251]
- 119366218: histone H2A-like [K11251]
- 119287984: histone H1-like [K11275]
- 119303577: histone H1-like [K11275]
- 119312239: histone H1-like [K11275]
- 119312241: histone H1-like [K11275]
- 119312242: histone H1-like [K11275]
- 119312246: histone H1-like [K11275]
- 119332663: histone H1-like [K11275]
- 119332664: histone H1-like [K11275]
- 119356006: histone H1-like [K11275]
- 119365138: histone H1-like [K11275]
- 119289239: lys-63-specific deubiquitinase BRCC36-like [K11864; EC 3.4.19.-]
- 119349270: lys-63-specific deubiquitinase BRCC36-like [K11864; EC 3.4.19.-]
- 119328431: uncharacterized protein LOC119328431 isoform X1 [K15255; EC 5.6.2.3]
- 119328755: ATP-dependent DNA helicase PIF6-like [K15255; EC 5.6.2.3]
- 119336398: ATP-dependent DNA helicase PIF1-like isoform X1 [K15255; EC 5.6.2.3]
- 119363682: ATP-dependent DNA helicase PIF1-like [K15255; EC 5.6.2.3]
- 119367887: ATP-dependent DNA helicase PIF1-like [K15255; EC 5.6.2.3]
- 119311200: flap endonuclease GEN-like 1 [K15338; EC 3.1.-.-]
- 119340026: single-strand DNA endonuclease 1 [K15338; EC 3.1.-.-]
- 119302829: Fanconi anemia group J protein homolog [K15362; EC 5.6.2.3]
- 119311518: Fanconi anemia group J protein homolog [K15362; EC 5.6.2.3]
- 119294663: uncharacterized protein LOC119294663 [K15365]
- 119294665: uncharacterized protein LOC119294665 [K15365]
- 119330129: uncharacterized protein LOC119330129 [K20776]
- 119349885: structural maintenance of chromosomes protein 5-like [K22803]
- 119300890: non-structural maintenance of chromosomes element 1 homolog [K22817; EC 2.3.2.27]
- 119308399: non-structural maintenance of chromosomes element 1 homolog isoform X1 [K22817; EC 2.3.2.27]

This pathway is Homologous recombination - Triticum dicoccoides (wild emmer wheat).
KEGG pathway tdc03440
Class: Genetic Information Processing > Replication and repair
